MapMan bin: Phytohormone action > signalling peptides > NCRP (non-cysteine-rich-peptide) category > CIF-peptide activity > CIF/TWS1-peptide receptor (GSO)
Species: Cucumis sativus
Database: MapMan bin assignment (MapMan store resource 536)
Identifier: 11.10.1.4.3
Parent bin: Phytohormone action > signalling peptides > NCRP (non-cysteine-rich-peptide) category > CIF-peptide activity

Genes assigned to this bin (2):
- csav3_1g008640
- csav3_1g009960
